Pathway: Biotin metabolism - Clavibacter sepedonicus
KEGG pathway cms00780
Organism: Clavibacter sepedonicus (Prokaryotes > Bacteria > Actinomycetota > Clavibacter)
Genes are placed on KEGG's reference pathway by orthology. The organism may not use every step.
Class: Metabolism > Metabolism of cofactors and vitamins

[Reactions]
  Malonyl-[acp] methyl ester => 3-Ketoglutaryl-[acp] methyl ester. Malonyl-[acp] methyl ester + Malonyl-[acyl-carrier protein] <=> 3-Ketoglutaryl-[acp] methyl ester + CO2 + Acyl-carrier protein (R10115, EC 2.3.1.179). Catalysed by 3-oxoacyl-[acyl-carrier-protein] synthase II: kasA (CMS1599).
  3-Ketoglutaryl-[acp] methyl ester => 3-Hydroxyglutaryl-[acp] methyl ester. 3-Ketoglutaryl-[acp] methyl ester + NADPH + H+ <=> 3-Hydroxyglutaryl-[acp] methyl ester + NADP+ (R10116, EC 1.1.1.100). Catalysed by 3-oxoacyl-[acyl-carrier protein] reductase: CMS0736, CMS1466, CMS1467, CMS2899.
  Glutaryl-[acp] methyl ester => 3-Ketopimeloyl-[acp] methyl ester. Glutaryl-[acp] methyl ester + Malonyl-[acyl-carrier protein] <=> 3-Ketopimeloyl-[acp] methyl ester + CO2 + Acyl-carrier protein (R10119, EC 2.3.1.179). Catalysed by 3-oxoacyl-[acyl-carrier-protein] synthase II: kasA.
  3-Ketopimeloyl-[acp] methyl ester => 3-Hydroxypimeloyl-[acp] methyl ester. 3-Ketopimeloyl-[acp] methyl ester + NADPH + H+ <=> 3-Hydroxypimeloyl-[acp] methyl ester + NADP+ (R10120, EC 1.1.1.100). Catalysed by 3-oxoacyl-[acyl-carrier protein] reductase: CMS0736, CMS1466, CMS1467, CMS2899.
  Biotin => Biotinyl-5'-AMP. ATP + Biotin <=> Diphosphate + Biotinyl-5'-AMP (R01074, EC 6.3.4.15). Catalysed by BirA family transcriptional regulator, biotin operon repressor / biotin---[acetyl-CoA-carboxylase] ligase: birA (CMS0619).
  Biotinyl-5'-AMP => Holo-[carboxylase]. Biotinyl-5'-AMP + Apo-[carboxylase] <=> AMP + Holo-[carboxylase] (R05145, EC 6.3.4.15). Catalysed by BirA family transcriptional regulator, biotin operon repressor / biotin---[acetyl-CoA-carboxylase] ligase: birA.
